Folate biosynthesis - Humisphaera borealis
KEGG pathway hbs00790
Organism: Humisphaera borealis (Prokaryotes > Bacteria > Planctomycetota > Humisphaera)
The steps and any description are KEGG's general ones. This genome's genes are matched to them by orthology.
Class: Metabolism > Metabolism of cofactors and vitamins

PreQ1 biosynthesis, GTP => 7-Aminomethyl-7-deazaguanine (module M00988, complete in this genome):
1. GTP => Formamidopyrimidine nucleoside triphosphate. GTP + H2O <=> Formamidopyrimidine nucleoside triphosphate (R00428, EC 3.5.4.16). Catalysed by GTP cyclohydrolase IA: folE (IPV69_20840).
2. Formamidopyrimidine nucleoside triphosphate => 2,5-Diaminopyrimidine nucleoside triphosphate. Formamidopyrimidine nucleoside triphosphate + H2O <=> 2,5-Diaminopyrimidine nucleoside triphosphate + Formate (R05046, EC 3.5.4.16). Catalysed by GTP cyclohydrolase IA: folE.
3. 2,5-Diaminopyrimidine nucleoside triphosphate <=> 2,5-Diamino-6-(5'-triphosphoryl-3',4'-trihydroxy-2'-oxopentyl)-amino-4-oxopyrimidine (R05048, EC 3.5.4.16). Catalysed by GTP cyclohydrolase IA: folE.
4. 2,5-Diamino-6-(5'-triphosphoryl-3',4'-trihydroxy-2'-oxopentyl)-amino-4-oxopyrimidine => 7,8-Dihydroneopterin 3'-triphosphate. 7,8-Dihydroneopterin 3'-triphosphate + H2O <=> 2,5-Diamino-6-(5'-triphosphoryl-3',4'-trihydroxy-2'-oxopentyl)-amino-4-oxopyrimidine (R04639, EC 3.5.4.16). Catalysed by GTP cyclohydrolase IA: folE.
5. 7,8-Dihydroneopterin 3'-triphosphate => 6-Carboxy-5,6,7,8-tetrahydropterin. 7,8-Dihydroneopterin 3'-triphosphate + H2O <=> 6-Carboxy-5,6,7,8-tetrahydropterin + Acetaldehyde + Triphosphate (R09959, EC 4.1.2.50). Catalysed by 6-pyruvoyltetrahydropterin/6-carboxytetrahydropterin synthase: IPV69_14485, IPV69_22800, queD (IPV69_26365).
6. 6-Carboxy-5,6,7,8-tetrahydropterin => 7-Carboxy-7-carbaguanine. 6-Carboxy-5,6,7,8-tetrahydropterin <=> 7-Carboxy-7-carbaguanine + Ammonia (R10002, EC 4.3.99.3). Catalysed by 7-carboxy-7-deazaguanine synthase: IPV69_07040.
7. 7-Carboxy-7-carbaguanine => 7-Cyano-7-carbaguanine. 2 ATP + Ammonia + 7-Carboxy-7-carbaguanine <=> 2 AMP + 2 Diphosphate + 7-Cyano-7-carbaguanine (R09978, EC 6.3.4.20). Catalysed by 7-cyano-7-deazaguanine synthase: IPV69_09280, queC (IPV69_17825).
8. 7-Cyano-7-carbaguanine => 7-Aminomethyl-7-carbaguanine. 7-Aminomethyl-7-carbaguanine + 2 NADP+ <=> 7-Cyano-7-carbaguanine + 2 NADPH + 2 H+ (R07605, EC 1.7.1.13). Catalysed by 7-cyano-7-deazaguanine reductase: queF (IPV69_25575).

Molybdenum cofactor biosynthesis, GTP => molybdenum cofactor (module M00880, complete in this genome):
1. GTP => (8S)-3',8-Cyclo-7,8-dihydroguanosine 5'-triphosphate. GTP + S-Adenosyl-L-methionine + Reduced acceptor <=> (8S)-3',8-Cyclo-7,8-dihydroguanosine 5'-triphosphate + 5'-Deoxyadenosine + L-Methionine + Acceptor (R09394, EC 4.1.99.22). Catalysed by GTP 3',8-cyclase: moaA (IPV69_24945).
2. (8S)-3',8-Cyclo-7,8-dihydroguanosine 5'-triphosphate => Precursor Z. (8S)-3',8-Cyclo-7,8-dihydroguanosine 5'-triphosphate + H2O <=> Precursor Z + Diphosphate (R11372, EC 4.6.1.17). Catalysed by cyclic pyranopterin monophosphate synthase: moaC (IPV69_16550).
3. Precursor Z => Molybdopterin. Precursor Z + 2 Thiocarboxy-[sulfur-carrier protein] <=> Molybdopterin + 2 Sulfur-carrier protein (R09395, EC 2.8.1.12). Catalysed by molybdopterin synthase catalytic subunit: IPV69_00995.
4. Molybdopterin => Adenylated molybdopterin. ATP + Molybdopterin <=> Diphosphate + Adenylated molybdopterin (R09726, EC 2.7.7.75). Catalysed by molybdopterin adenylyltransferase: IPV69_25925.
5. Adenylated molybdopterin => Molybdoenzyme molybdenum cofactor. Adenylated molybdopterin + Molybdate <=> Molybdoenzyme molybdenum cofactor + AMP + H2O (R09735, EC 2.10.1.1). Catalysed by molybdopterin molybdotransferase: IPV69_16755.

Tetrahydrofolate biosynthesis, GTP => THF (module M00126, partly present):
1. GTP => Formamidopyrimidine nucleoside triphosphate. Reaction R00428 (folE), as in step 1 of module M00988.
2. Formamidopyrimidine nucleoside triphosphate => 2,5-Diaminopyrimidine nucleoside triphosphate. Reaction R05046 (folE), as in step 2 of module M00988.
3. 2,5-Diaminopyrimidine nucleoside triphosphate => 2,5-Diamino-6-(5'-triphosphoryl-3',4'-trihydroxy-2'-oxopentyl)-amino-4-oxopyrimidine. Reaction R05048 (folE), as in step 3 of module M00988.
4. 2,5-Diamino-6-(5'-triphosphoryl-3',4'-trihydroxy-2'-oxopentyl)-amino-4-oxopyrimidine => 7,8-Dihydroneopterin 3'-triphosphate. Reaction R04639 (folE), as in step 4 of module M00988.
5. 7,8-Dihydroneopterin 3'-triphosphate => Dihydroneopterin phosphate. 7,8-Dihydroneopterin 3'-triphosphate + H2O <=> Dihydroneopterin phosphate + Diphosphate (R04638, EC 3.6.1.67). Catalysed by dihydroneopterin triphosphate diphosphatase: IPV69_21920.
6. Dihydroneopterin phosphate => 7,8-Dihydroneopterin. Reaction R04621. No gene is listed for this step.
* Alternative to steps 5-6: 7,8-Dihydroneopterin 3'-triphosphate => 7,8-Dihydroneopterin. 7,8-Dihydroneopterin 3'-triphosphate + 3 H2O <=> 7,8-Dihydroneopterin + 3 Orthophosphate (R04620, EC 3.1.3.1). Catalysed by alkaline phosphatase D: IPV69_19055, IPV69_23725.
7. 7,8-Dihydroneopterin => 6-(Hydroxymethyl)-7,8-dihydropterin. Reaction R03504. No gene is listed for this step.
8. 6-(Hydroxymethyl)-7,8-dihydropterin => 6-Hydroxymethyl-7,8-dihydropterin diphosphate. Reaction R03503. No gene is listed for this step.
9. From the product of step 7: 6-(Hydroxymethyl)-7,8-dihydropterin => Dihydropteroate. 6-(Hydroxymethyl)-7,8-dihydropterin + 4-Aminobenzoate <=> Dihydropteroate + H2O (R03066, EC 2.5.1.15). Catalysed by dihydropteroate synthase: folP (IPV69_09900).
10. From the product of step 8: 6-Hydroxymethyl-7,8-dihydropterin diphosphate => Dihydropteroate. 6-Hydroxymethyl-7,8-dihydropterin diphosphate + 4-Aminobenzoate <=> Diphosphate + Dihydropteroate (R03067, EC 2.5.1.15). Catalysed by dihydropteroate synthase: folP.
11. Dihydropteroate => Dihydrofolate. ATP + Dihydropteroate + L-Glutamate <=> ADP + Orthophosphate + Dihydrofolate (R02237, EC 6.3.2.12, 6.3.2.17). Catalysed by dihydrofolate synthase / folylpolyglutamate synthase: IPV69_21760.
12. Dihydrofolate <=> Tetrahydrofolate. Reaction R00936 or R00939. No gene is listed for this step.

Further reactions:
* GTP => 2,5-Diamino-6-(5-phospho-D-ribosylamino)pyrimidin-4(3H)-one. GTP + 4 H2O <=> Formate + 2,5-Diamino-6-(5-phospho-D-ribosylamino)pyrimidin-4(3H)-one + 2 Orthophosphate (R00425, EC 3.5.4.25). Catalysed by 3,4-dihydroxy 2-butanone 4-phosphate synthase / GTP cyclohydrolase II: IPV69_01325.
* 7,8-Dihydroneopterin 3'-triphosphate => 6-Pyruvoyltetrahydropterin. 7,8-Dihydroneopterin 3'-triphosphate <=> 6-Pyruvoyltetrahydropterin + Triphosphate (R04286, EC 4.2.3.12). Catalysed by 6-pyruvoyltetrahydropterin/6-carboxytetrahydropterin synthase: IPV69_14485, IPV69_22800, queD.
* Tetrahydrofolate <=> THF-L-glutamate. ATP + Tetrahydrofolate + L-Glutamate <=> ADP + Orthophosphate + THF-L-glutamate (R00942, EC 6.3.2.17). Catalysed by dihydrofolate synthase / folylpolyglutamate synthase: IPV69_21760.
* 4a-Hydroxytetrahydrobiopterin => Dihydrobiopterin. 4a-Hydroxytetrahydrobiopterin <=> Dihydrobiopterin + H2O (R04734, EC 4.2.1.96). Catalysed by 4a-hydroxytetrahydrobiopterin dehydratase: IPV69_00755.
* 7,8-Dihydrobiopterin => Tetrahydrobiopterin. Tetrahydrobiopterin + NADP+ <=> 7,8-Dihydrobiopterin + NADPH + H+ (R11765, EC 1.5.1.33). Catalysed by pteridine reductase: IPV69_00735.
* Molybdoenzyme molybdenum cofactor => Guanylyl molybdenum cofactor. Molybdoenzyme molybdenum cofactor + GTP <=> Guanylyl molybdenum cofactor + Diphosphate (R11581, EC 2.7.7.77). Catalysed by molybdenum cofactor guanylyltransferase: IPV69_19920.
* Chorismate => 4-Amino-4-deoxychorismate. Chorismate + L-Glutamine <=> 4-Amino-4-deoxychorismate + L-Glutamate (R01716, EC 2.6.1.85). Catalysed by para-aminobenzoate synthetase component I: IPV69_00485.
* Biopterin => Tetrahydrobiopterin. Tetrahydrobiopterin + 2 NADP+ <=> Biopterin + 2 NADPH + 2 H+ (R01812, EC 1.5.1.33). Catalysed by pteridine reductase: IPV69_00735.
* Biopterin => 7,8-Dihydrobiopterin. 7,8-Dihydrobiopterin + NADP+ <=> Biopterin + NADPH + H+ (R12644, EC 1.5.1.33). Catalysed by pteridine reductase: IPV69_00735.
* THF-polyglutamate <=> THF-polyglutamate. ATP + THF-polyglutamate(n) + L-Glutamate <=> ADP + Orthophosphate + THF-polyglutamate(n+1) (R04241, EC 6.3.2.17). Catalysed by dihydrofolate synthase / folylpolyglutamate synthase: IPV69_21760.

Modules complete in this genome:
* Molybdenum cofactor biosynthesis, GTP => molybdenum cofactor (M00880)
* PreQ1 biosynthesis, GTP => 7-Aminomethyl-7-deazaguanine (M00988)
